# Fructose and mannose metabolism - Paramacrobiotus metropolitanus
KEGG pathway pmeo00051
Organism: Paramacrobiotus metropolitanus (Eukaryotes > Animals > other Ecdysozoa > Tardigrades)
The steps and any description are KEGG's general ones. This genome's genes are matched to them by orthology.
Only part of this genome's gene assignments is listed here.
Class: Metabolism > Carbohydrate metabolism

[GDP-Man biosynthesis, Man => GDP-Man (module M01015, complete in this genome)]
(1) D-Mannose => D-Mannose 6-phosphate. ATP + D-Mannose <=> ADP + D-Mannose 6-phosphate (R01326, EC 2.7.1.1). Catalysed by hexokinase: 129587747.
(2) D-Mannose 6-phosphate <=> D-Mannose 1-phosphate (R01818, EC 5.4.2.8). Catalysed by phosphomannomutase: 129581110.
(3) D-Mannose 1-phosphate => GDP-mannose. GTP + D-Mannose 1-phosphate <=> Diphosphate + GDP-mannose (R00885, EC 2.7.7.13). Catalysed by mannose-1-phosphate guanylyltransferase: 129581639, 129591380.

[GDP-L-Fuc biosynthesis, GDP-Man => GDP-L-Fuc (module M01016, complete in this genome)]
(1) GDP-mannose => GDP-4-dehydro-6-deoxy-D-mannose. GDP-mannose <=> GDP-4-dehydro-6-deoxy-D-mannose + H2O (R00888, EC 4.2.1.47). Catalysed by GDPmannose 4,6-dehydratase: 129602599.
(2) GDP-4-dehydro-6-deoxy-D-mannose => GDP-L-fucose. GDP-L-fucose + NADP+ <=> GDP-4-dehydro-6-deoxy-D-mannose + NADPH + H+ (R05692, EC 1.1.1.271). Catalysed by GDP-L-fucose synthase: 129586276.

[Further reactions]
* D-Fructose 6-phosphate <=> D-Mannose 6-phosphate. D-Mannose 6-phosphate <=> D-Fructose 6-phosphate (R00772, EC 5.3.1.8). Catalysed by mannose-6-phosphate isomerase: 129583242.
* D-Fructose => D-Fructose 6-phosphate. ATP + D-Fructose <=> ADP + D-Fructose 6-phosphate (R00760, EC 2.7.1.1). Catalysed by hexokinase: 129587747.
* D-Fructose 6-phosphate => D-Fructose 1,6-bisphosphate. ATP + D-Fructose 6-phosphate <=> ADP + D-Fructose 1,6-bisphosphate (R00756, EC 2.7.1.11). Catalysed by 6-phosphofructokinase 1: 129593401.
* D-Fructose 1,6-bisphosphate => D-Fructose 6-phosphate. D-Fructose 1,6-bisphosphate + H2O <=> D-Fructose 6-phosphate + Orthophosphate (R00762, EC 3.1.3.11). Catalysed by fructose-1,6-bisphosphatase I: 129594744.
* D-Fructose 1,6-bisphosphate <=> D-Glyceraldehyde 3-phosphate. D-Fructose 1,6-bisphosphate <=> Glycerone phosphate + D-Glyceraldehyde 3-phosphate (R01068, EC 4.1.2.13). Catalysed by fructose-bisphosphate aldolase, class I: 129580818.
* D-Glyceraldehyde 3-phosphate <=> Glycerone phosphate (R01015, EC 5.3.1.1). Catalysed by triosephosphate isomerase (TIM): 129586989.
* beta-D-Fructose 2,6-bisphosphate => D-Fructose 6-phosphate. beta-D-Fructose 2,6-bisphosphate + H2O <=> D-Fructose 6-phosphate + Orthophosphate (R00763, EC 3.1.3.46). Catalysed by fructose-2,6-bisphosphatase: 129586389; 6-phosphofructo-2-kinase / fructose-2,6-biphosphatase 4: 129587786.
* D-Fructose 1-phosphate <=> Glycerone phosphate + D-Glyceraldehyde (R02568, EC 4.1.2.13). Catalysed by fructose-bisphosphate aldolase, class I: 129580818.
* D-Glyceraldehyde => D-Glyceraldehyde 3-phosphate. ATP + D-Glyceraldehyde <=> ADP + D-Glyceraldehyde 3-phosphate (R01059, EC 2.7.1.28). Catalysed by triose/dihydroxyacetone kinase / FAD-AMP lyase (cyclizing): 129591263.
* beta-D-Fructose 2,6-bisphosphate => beta-D-Fructose 6-phosphate. beta-D-Fructose 2,6-bisphosphate + H2O <=> beta-D-Fructose 6-phosphate + Orthophosphate (R02731, EC 3.1.3.46). Catalysed by fructose-2,6-bisphosphatase: 129586389.
* D-Sorbitol <=> alpha-D-Glucose. D-Sorbitol + NADP+ <=> alpha-D-Glucose + NADPH + H+ (R01787, EC 1.1.1.21). Catalysed by aldehyde reductase: 129585318, 129589061, 129598525.
* L-Fucose => L-Fucose 1-phosphate. ATP + L-Fucose <=> ADP + L-Fucose 1-phosphate (R03161, EC 2.7.1.52). Catalysed by fucokinase: 129589244.
* L-Fucose 1-phosphate <=> GDP-L-fucose. GTP + L-Fucose 1-phosphate <=> Diphosphate + GDP-L-fucose (R01951, EC 2.7.7.30). Catalysed by fucose-1-phosphate guanylyltransferase: 129594094.
* L-Fuconate => 2-Dehydro-3-deoxy-L-fuconate. L-Fuconate <=> 2-Dehydro-3-deoxy-L-fuconate + H2O (R03688, EC 4.2.1.68). Catalysed by L-fuconate dehydratase: 129601809.

[Modules complete in this genome]
* GDP-L-Fuc biosynthesis, GDP-Man => GDP-L-Fuc (M01016)
* GDP-Man biosynthesis, Man => GDP-Man (M01015)
* GDP-Man biosynthesis, Fru-6P => GDP-Man (M01000)
